A KEGG organism pathway
Organism: Bacillus pumilus SAFR-032 (Prokaryotes > Bacteria > Bacilli > Bacillus)
Derived from the reference map by orthology, which does not show that the pathway is active here.

## Reaction sequence 1
1) Pyruvate => (S)-2-Acetolactate. (S)-2-Acetolactate + CO2 <=> 2 Pyruvate (R00226, EC 2.2.1.6). Catalysed by acetolactate synthase I/II/III large subunit: BPUM_2472, BPUM_3271; acetolactate synthase I/III small subunit: BPUM_2471.
2) (S)-2-Acetolactate <=> 3-Hydroxy-3-methyl-2-oxobutanoic acid (R05071, EC 1.1.1.86). Catalysed by ketol-acid reductoisomerase: BPUM_2470.
3) 3-Hydroxy-3-methyl-2-oxobutanoic acid <=> (R)-2,3-Dihydroxy-3-methylbutanoate. (R)-2,3-Dihydroxy-3-methylbutanoate + NADP+ <=> 3-Hydroxy-3-methyl-2-oxobutanoic acid + NADPH + H+ (R04440, EC 1.1.1.86). Catalysed by ketol-acid reductoisomerase: BPUM_2470.
  Alternative to steps 2-3: (S)-2-Acetolactate => (R)-2,3-Dihydroxy-3-methylbutanoate. (R)-2,3-Dihydroxy-3-methylbutanoate + NADP+ <=> (S)-2-Acetolactate + NADPH + H+ (R04439, EC 1.1.1.86). Catalysed by ketol-acid reductoisomerase: BPUM_2470.
4) (R)-2,3-Dihydroxy-3-methylbutanoate => 3-Methyl-2-oxobutanoic acid. (R)-2,3-Dihydroxy-3-methylbutanoate <=> 3-Methyl-2-oxobutanoic acid + H2O (R04441, EC 4.2.1.9). Catalysed by dihydroxy-acid dehydratase: BPUM_1922.
5) 3-Methyl-2-oxobutanoic acid => L-Valine. L-Valine + 2-Oxoglutarate <=> 3-Methyl-2-oxobutanoic acid + L-Glutamate (R01214, EC 2.6.1.42). Catalysed by branched-chain amino acid aminotransferase: BPUM_2473, BPUM_3500.
6) New starting compound: 2-Oxobutanoate => (S)-2-Aceto-2-hydroxybutanoate. Pyruvate + 2-Oxobutanoate <=> (S)-2-Aceto-2-hydroxybutanoate + CO2 (R08648, EC 2.2.1.6). Catalysed by acetolactate synthase I/II/III large subunit: BPUM_2472, BPUM_3271; acetolactate synthase I/III small subunit: BPUM_2471.
7) (S)-2-Aceto-2-hydroxybutanoate <=> (R)-3-Hydroxy-3-methyl-2-oxopentanoate (R05069, EC 1.1.1.86). Catalysed by ketol-acid reductoisomerase: BPUM_2470.
8) (R)-3-Hydroxy-3-methyl-2-oxopentanoate <=> (R)-2,3-Dihydroxy-3-methylpentanoate. (R)-2,3-Dihydroxy-3-methylpentanoate + NADP+ <=> (R)-3-Hydroxy-3-methyl-2-oxopentanoate + NADPH + H+ (R05068, EC 1.1.1.86). Catalysed by ketol-acid reductoisomerase: BPUM_2470.
9) (R)-2,3-Dihydroxy-3-methylpentanoate => (S)-3-Methyl-2-oxopentanoic acid. (R)-2,3-Dihydroxy-3-methylpentanoate <=> (S)-3-Methyl-2-oxopentanoic acid + H2O (R05070, EC 4.2.1.9). Catalysed by dihydroxy-acid dehydratase: BPUM_1922.
10) (S)-3-Methyl-2-oxopentanoic acid => L-Isoleucine. L-Isoleucine + 2-Oxoglutarate <=> (S)-3-Methyl-2-oxopentanoic acid + L-Glutamate (R02199, EC 2.6.1.42). Catalysed by branched-chain amino acid aminotransferase: BPUM_2473, BPUM_3500.

## Reaction sequence 2
1) 3-Methyl-2-oxobutanoic acid + Acetyl-CoA => alpha-Isopropylmalate. alpha-Isopropylmalate + CoA <=> Acetyl-CoA + 3-Methyl-2-oxobutanoic acid + H2O (R01213, EC 2.3.3.13). Catalysed by 2-isopropylmalate synthase: BPUM_0582, BPUM_2469.
2) alpha-Isopropylmalate <=> (2R,3S)-3-Isopropylmalate. alpha-Isopropylmalate <=> 2-Isopropylmaleate + H2O (R03968, EC 4.2.1.33). Catalysed by 3-isopropylmalate/(R)-2-methylmalate dehydratase large subunit: BPUM_2467; 3-isopropylmalate/(R)-2-methylmalate dehydratase small subunit: BPUM_2466. Then: (2R,3S)-3-Isopropylmalate <=> 2-Isopropylmaleate + H2O (R04001, EC 4.2.1.33). Catalysed by 3-isopropylmalate/(R)-2-methylmalate dehydratase large subunit: BPUM_2467; 3-isopropylmalate/(R)-2-methylmalate dehydratase small subunit: BPUM_2466.
3) (2R,3S)-3-Isopropylmalate => 4-Methyl-2-oxopentanoate. (2R,3S)-3-Isopropylmalate + NAD+ <=> (2S)-2-Isopropyl-3-oxosuccinate + NADH + H+ (R04426, EC 1.1.1.85). Catalysed by 3-isopropylmalate dehydrogenase: BPUM_2468. Then: 4-Methyl-2-oxopentanoate + CO2 <=> (2S)-2-Isopropyl-3-oxosuccinate (R01652). Non-enzymatic.

## Reaction sequence 3 (genes listed for only part of it)
1) Pyruvate => (R)-2-Methylmalate. Reaction R07399. No gene is listed for this step.
2) (R)-2-Methylmalate => 2-Methylmaleate. (R)-2-Methylmalate <=> 2-Methylmaleate + H2O (R03896, EC 4.2.1.35). Catalysed by 3-isopropylmalate/(R)-2-methylmalate dehydratase large subunit: BPUM_2467; 3-isopropylmalate/(R)-2-methylmalate dehydratase small subunit: BPUM_2466.
3) 2-Methylmaleate => D-erythro-3-Methylmalate. 2-Methylmaleate + H2O <=> D-erythro-3-Methylmalate (R03898, EC 4.2.1.35). Catalysed by 3-isopropylmalate/(R)-2-methylmalate dehydratase large subunit: BPUM_2467; 3-isopropylmalate/(R)-2-methylmalate dehydratase small subunit: BPUM_2466.
4) D-erythro-3-Methylmalate => 2-Oxobutanoate. 2-Oxobutanoate + CO2 + NADH + H+ <=> D-erythro-3-Methylmalate + NAD+ (R00994, EC 1.1.1.85). Catalysed by 3-isopropylmalate dehydrogenase: BPUM_2468.

## Further reactions
  L-Threonine => 2-Oxobutanoate. L-Threonine <=> 2-Oxobutanoate + Ammonia (R00996, EC 4.3.1.19). Catalysed by threonine dehydratase: BPUM_1911.
  3-Methyl-2-oxobutanoic acid => L-Valine. L-Valine + H2O + NAD+ <=> 3-Methyl-2-oxobutanoic acid + Ammonia + NADH + H+ (R01434, EC 1.4.1.9). Catalysed by leucine dehydrogenase: BPUM_2147.
  (S)-3-Methyl-2-oxopentanoic acid => L-Isoleucine. L-Isoleucine + NAD+ + H2O <=> (S)-3-Methyl-2-oxopentanoic acid + Ammonia + NADH + H+ (R02196, EC 1.4.1.9). Catalysed by leucine dehydrogenase: BPUM_2147.
  L-Leucine <=> 4-Methyl-2-oxopentanoate. L-Leucine + H2O + NAD+ <=> 4-Methyl-2-oxopentanoate + Ammonia + NADH + H+ (R01088, EC 1.4.1.9). Catalysed by leucine dehydrogenase: BPUM_2147.
  L-Leucine <=> 4-Methyl-2-oxopentanoate. L-Leucine + 2-Oxoglutarate <=> 4-Methyl-2-oxopentanoate + L-Glutamate (R01090, EC 2.6.1.42). Catalysed by branched-chain amino acid aminotransferase: BPUM_2473, BPUM_3500.

Name of this pathway: Valine, leucine and isoleucine biosynthesis - Bacillus pumilus SAFR-032
KEGG pathway bpu00290
Class: Metabolism > Amino acid metabolism

## Modules complete in this genome
  Valine/isoleucine biosynthesis, pyruvate => valine / 2-oxobutanoate => isoleucine (M00019)
  Isoleucine biosynthesis, threonine => 2-oxobutanoate => isoleucine (M00570)
  Leucine biosynthesis, 2-oxoisovalerate => 2-oxoisocaproate (M00432)
